# Protein biosynthesis > ribosome biogenesis > small ribosomal subunit (SSU) > SSU proteome > component RPS30

Organism: Lotus japonicus
Source: MapMan bin assignment (PLAZA 5.0)

Genes assigned to this bin (3):
- Lj4g0027122
- Lj2g0011161
- Lj2g0023076

Identifier: 17.1.3.1.32
Parent bin: Protein biosynthesis > ribosome biogenesis > small ribosomal subunit (SSU) > SSU proteome
